# Pantothenate and CoA biosynthesis - Zhongshania aliphaticivorans
KEGG pathway zal00770
Organism: Zhongshania aliphaticivorans (Prokaryotes > Bacteria > other Gammaproteobacteria > Zhongshania)
Projected from a reference pathway through KEGG orthologs, so not all of it need apply to this organism.
Only part of this genome's gene assignments is listed here.
Class: Metabolism > Metabolism of cofactors and vitamins

## Pantothenate biosynthesis, valine/L-aspartate => pantothenate (module M00119, complete in this genome)
1. L-Valine <=> 3-Methyl-2-oxobutanoic acid. L-Valine + 2-Oxoglutarate <=> 3-Methyl-2-oxobutanoic acid + L-Glutamate (R01214, EC 2.6.1.42). Catalysed by branched-chain amino acid aminotransferase: AZF00_17610.
2. 3-Methyl-2-oxobutanoic acid => 2-Dehydropantoate. 5,10-Methylenetetrahydrofolate + 3-Methyl-2-oxobutanoic acid + H2O <=> Tetrahydrofolate + 2-Dehydropantoate (R01226, EC 2.1.2.11). Catalysed by 3-methyl-2-oxobutanoate hydroxymethyltransferase: panB (AZF00_01900).
3. 2-Dehydropantoate <=> (R)-Pantoate. (R)-Pantoate + NADP+ <=> 2-Dehydropantoate + NADPH + H+ (R02472, EC 1.1.1.169). Catalysed by 2-dehydropantoate 2-reductase: AZF00_13595, AZF00_14380.
4. New starting compound: L-Aspartate => beta-Alanine. L-Aspartate <=> beta-Alanine + CO2 (R00489, EC 4.1.1.11). Catalysed by aspartate 1-decarboxylase: AZF00_01890.
5. (R)-Pantoate + beta-Alanine => Pantothenate. ATP + (R)-Pantoate + beta-Alanine <=> AMP + Diphosphate + Pantothenate (R02473, EC 6.3.2.1). Catalysed by pantoate--beta-alanine ligase: AZF00_01895.

## Coenzyme A biosynthesis, pantothenate => CoA (module M00120, complete in this genome)
1. Pantothenate => D-4'-Phosphopantothenate. ATP + Pantothenate <=> ADP + D-4'-Phosphopantothenate (R03018, EC 2.7.1.33). Catalysed by type III pantothenate kinase: AZF00_02040.
2. D-4'-Phosphopantothenate => (R)-4'-Phosphopantothenoyl-L-cysteine. CTP + D-4'-Phosphopantothenate + L-Cysteine <=> CMP + Diphosphate + (R)-4'-Phosphopantothenoyl-L-cysteine (R04231, EC 6.3.2.5). Catalysed by phosphopantothenoylcysteine decarboxylase / phosphopantothenate---cysteine ligase: AZF00_17700.
3. (R)-4'-Phosphopantothenoyl-L-cysteine => Pantetheine 4'-phosphate. (R)-4'-Phosphopantothenoyl-L-cysteine <=> Pantetheine 4'-phosphate + CO2 (R03269, EC 4.1.1.36). Catalysed by phosphopantothenoylcysteine decarboxylase / phosphopantothenate---cysteine ligase: AZF00_17700.
4. Pantetheine 4'-phosphate <=> Dephospho-CoA. ATP + Pantetheine 4'-phosphate <=> Diphosphate + Dephospho-CoA (R03035, EC 2.7.7.3). Catalysed by pantetheine-phosphate adenylyltransferase: AZF00_01040.
5. Dephospho-CoA => CoA. ATP + Dephospho-CoA <=> ADP + CoA (R00130, EC 2.7.1.24). Catalysed by dephospho-CoA kinase: AZF00_14505.

## Further reactions
  3-Aminopropanal => beta-Alanine. 3-Aminopropanal + NAD+ + H2O <=> beta-Alanine + NADH + H+ (R00904, EC 1.2.1.3). Catalysed by aldehyde dehydrogenase (NAD+): AZF00_13940, AZF00_17805.
  Pantetheine 4'-phosphate <=> Dephospho-CoA. Dephospho-CoA + H2O <=> Pantetheine 4'-phosphate + AMP (R03036, EC 3.6.1.9). Catalysed by nucleoside triphosphate diphosphatase: AZF00_07230.
  CoA + Apo-[acyl-carrier protein] => Acyl-carrier protein + Adenosine 3',5'-bisphosphate. CoA + Apo-[acyl-carrier protein] <=> Adenosine 3',5'-bisphosphate + Acyl-carrier protein (R01625, EC 2.7.8.7, 2.7.8.-). Catalysed by enterobactin synthetase component D / holo-[acyl-carrier protein] synthase: AZF00_16160; 4'-phosphopantetheinyl transferase: AZF00_09425.
  Acyl-carrier protein => Pantetheine 4'-phosphate + Apo-[acyl-carrier protein]. Acyl-carrier protein + H2O <=> Pantetheine 4'-phosphate + Apo-[acyl-carrier protein] (R01623, EC 3.1.4.14). Catalysed by acyl carrier protein phosphodiesterase: AZF00_00395.
  Pyruvate => (S)-2-Acetolactate. (S)-2-Acetolactate + CO2 <=> 2 Pyruvate (R00226, EC 2.2.1.6). Catalysed by acetolactate synthase I/II/III large subunit: AZF00_14105; acetolactate synthase I/III small subunit: ilvH (AZF00_14100).
  (S)-2-Acetolactate => (R)-2,3-Dihydroxy-3-methylbutanoate. (R)-2,3-Dihydroxy-3-methylbutanoate + NADP+ <=> (S)-2-Acetolactate + NADPH + H+ (R04439, EC 1.1.1.86). Catalysed by ketol-acid reductoisomerase: AZF00_13895.
  (R)-2,3-Dihydroxy-3-methylbutanoate => 3-Methyl-2-oxobutanoic acid. (R)-2,3-Dihydroxy-3-methylbutanoate <=> 3-Methyl-2-oxobutanoic acid + H2O (R04441, EC 4.2.1.9). Catalysed by dihydroxy-acid dehydratase: AZF00_00625.
  Pantetheine => Pantetheine 4'-phosphate. ATP + Pantetheine <=> ADP + Pantetheine 4'-phosphate (R02971, EC 2.7.1.33). Catalysed by type III pantothenate kinase: AZF00_02040.
  N-((R)-Pantothenoyl)-L-cysteine => (R)-4'-Phosphopantothenoyl-L-cysteine. ATP + N-((R)-Pantothenoyl)-L-cysteine <=> ADP + (R)-4'-Phosphopantothenoyl-L-cysteine (R04391, EC 2.7.1.33). Catalysed by type III pantothenate kinase: AZF00_02040.

## Modules complete in this genome
  Valine/isoleucine biosynthesis, pyruvate => valine / 2-oxobutanoate => isoleucine (M00019)
  Pantothenate biosynthesis, valine/L-aspartate => pantothenate (M00119)
  Coenzyme A biosynthesis, pantothenate => CoA (M00120)
